Exchange/demand reaction in Brachyspira aalborgi PC5538III lc
Subsystem of AGORA2 Brachyspira aalborgi PC5538III lc, a genome-scale metabolic model of Brachyspira aalborgi PC5538III lc, version 2.01. It holds 128 reactions and 106 genes.

1. Demand for ATP, Cytosolic
   ATP + Water -> ADP + proton + hydrogenphosphate  (cytosol)

2. DNA replication
   -> DNA replication  (cytosol)
   Genes: Brachyspira_aalborgi_PC5538III_lc__.RAST.CDS.1079 and unknown gene and Brachyspira_aalborgi_PC5538III_lc__.RAST.CDS.1577 and Brachyspira_aalborgi_PC5538III_lc__.RAST.CDS.2434 and Brachyspira_aalborgi_PC5538III_lc__.RAST.CDS.692 and Brachyspira_aalborgi_PC5538III_lc__.RAST.CDS.2426 and unknown genes and (Brachyspira_aalborgi_PC5538III_lc__.RAST.CDS.537 or Brachyspira_aalborgi_PC5538III_lc__.RAST.CDS.257) and Brachyspira_aalborgi_PC5538III_lc__.RAST.CDS.1595 and (Brachyspira_aalborgi_PC5538III_lc__.RAST.CDS.1302 or Brachyspira_aalborgi_PC5538III_lc__.RAST.CDS.1044) and Brachyspira_aalborgi_PC5538III_lc__.RAST.CDS.2189 and (Brachyspira_aalborgi_PC5538III_lc__.RAST.CDS.2564 or Brachyspira_aalborgi_PC5538III_lc__.RAST.CDS.2491) and Brachyspira_aalborgi_PC5538III_lc__.RAST.CDS.1681 and (Brachyspira_aalborgi_PC5538III_lc__.RAST.CDS.753 or Brachyspira_aalborgi_PC5538III_lc__.RAST.CDS.1242) and Brachyspira_aalborgi_PC5538III_lc__.RAST.CDS.917 and unknown genes and Brachyspira_aalborgi_PC5538III_lc__.RAST.CDS.1415 and Brachyspira_aalborgi_PC5538III_lc__.RAST.CDS.1352 and Brachyspira_aalborgi_PC5538III_lc__.RAST.CDS.1987

3. Protein biosynthesis
   -> Protein biosynthesis  (cytosol)
   Genes: Brachyspira_aalborgi_PC5538III_lc__.RAST.CDS.1867 and Brachyspira_aalborgi_PC5538III_lc__.RAST.CDS.1811 and Brachyspira_aalborgi_PC5538III_lc__.RAST.CDS.44 and Brachyspira_aalborgi_PC5538III_lc__.RAST.CDS.1923 and Brachyspira_aalborgi_PC5538III_lc__.RAST.CDS.2454 and Brachyspira_aalborgi_PC5538III_lc__.RAST.CDS.1490 and Brachyspira_aalborgi_PC5538III_lc__.RAST.CDS.1478 and unknown gene and Brachyspira_aalborgi_PC5538III_lc__.RAST.CDS.1832 and Brachyspira_aalborgi_PC5538III_lc__.RAST.CDS.2047 and Brachyspira_aalborgi_PC5538III_lc__.RAST.CDS.527 and Brachyspira_aalborgi_PC5538III_lc__.RAST.CDS.565 and Brachyspira_aalborgi_PC5538III_lc__.RAST.CDS.927 and Brachyspira_aalborgi_PC5538III_lc__.RAST.CDS.332 and Brachyspira_aalborgi_PC5538III_lc__.RAST.CDS.1493 and Brachyspira_aalborgi_PC5538III_lc__.RAST.CDS.611 and Brachyspira_aalborgi_PC5538III_lc__.RAST.CDS.1506 and Brachyspira_aalborgi_PC5538III_lc__.RAST.CDS.2018 and Brachyspira_aalborgi_PC5538III_lc__.RAST.CDS.256 and Brachyspira_aalborgi_PC5538III_lc__.RAST.CDS.1496 and Brachyspira_aalborgi_PC5538III_lc__.RAST.CDS.258 and Brachyspira_aalborgi_PC5538III_lc__.RAST.CDS.1781 and Brachyspira_aalborgi_PC5538III_lc__.RAST.CDS.1497 and Brachyspira_aalborgi_PC5538III_lc__.RAST.CDS.1412 and Brachyspira_aalborgi_PC5538III_lc__.RAST.CDS.1413 and Brachyspira_aalborgi_PC5538III_lc__.RAST.CDS.1488 and Brachyspira_aalborgi_PC5538III_lc__.RAST.CDS.1483 and Brachyspira_aalborgi_PC5538III_lc__.RAST.CDS.1501 and Brachyspira_aalborgi_PC5538III_lc__.RAST.CDS.1477 and Brachyspira_aalborgi_PC5538III_lc__.RAST.CDS.1548 and Brachyspira_aalborgi_PC5538III_lc__.RAST.CDS.2071 and Brachyspira_aalborgi_PC5538III_lc__.RAST.CDS.379 and Brachyspira_aalborgi_PC5538III_lc__.RAST.CDS.1831 and Brachyspira_aalborgi_PC5538III_lc__.RAST.CDS.2405 and Brachyspira_aalborgi_PC5538III_lc__.RAST.CDS.1498 and Brachyspira_aalborgi_PC5538III_lc__.RAST.CDS.1491 and Brachyspira_aalborgi_PC5538III_lc__.RAST.CDS.1475 and Brachyspira_aalborgi_PC5538III_lc__.RAST.CDS.767 and Brachyspira_aalborgi_PC5538III_lc__.RAST.CDS.2547 and Brachyspira_aalborgi_PC5538III_lc__.RAST.CDS.2310 and Brachyspira_aalborgi_PC5538III_lc__.RAST.CDS.1857 and Brachyspira_aalborgi_PC5538III_lc__.RAST.CDS.1675 and Brachyspira_aalborgi_PC5538III_lc__.RAST.CDS.1503 and Brachyspira_aalborgi_PC5538III_lc__.RAST.CDS.532 and Brachyspira_aalborgi_PC5538III_lc__.RAST.CDS.1489 and Brachyspira_aalborgi_PC5538III_lc__.RAST.CDS.1277 and Brachyspira_aalborgi_PC5538III_lc__.RAST.CDS.1494 and Brachyspira_aalborgi_PC5538III_lc__.RAST.CDS.485 and Brachyspira_aalborgi_PC5538III_lc__.RAST.CDS.528 and Brachyspira_aalborgi_PC5538III_lc__.RAST.CDS.1326 and Brachyspira_aalborgi_PC5538III_lc__.RAST.CDS.17 and Brachyspira_aalborgi_PC5538III_lc__.RAST.CDS.2579 and Brachyspira_aalborgi_PC5538III_lc__.RAST.CDS.1492 and Brachyspira_aalborgi_PC5538III_lc__.RAST.CDS.1487 and unknown gene and Brachyspira_aalborgi_PC5538III_lc__.RAST.CDS.1495 and Brachyspira_aalborgi_PC5538III_lc__.RAST.CDS.1486 and Brachyspira_aalborgi_PC5538III_lc__.RAST.CDS.951 and Brachyspira_aalborgi_PC5538III_lc__.RAST.CDS.1502 and Brachyspira_aalborgi_PC5538III_lc__.RAST.CDS.2546 and Brachyspira_aalborgi_PC5538III_lc__.RAST.CDS.1500 and Brachyspira_aalborgi_PC5538III_lc__.RAST.CDS.964 and Brachyspira_aalborgi_PC5538III_lc__.RAST.CDS.2452 and Brachyspira_aalborgi_PC5538III_lc__.RAST.CDS.1507 and Brachyspira_aalborgi_PC5538III_lc__.RAST.CDS.1552 and Brachyspira_aalborgi_PC5538III_lc__.RAST.CDS.1484 and Brachyspira_aalborgi_PC5538III_lc__.RAST.CDS.2433 and Brachyspira_aalborgi_PC5538III_lc__.RAST.CDS.1046 and Brachyspira_aalborgi_PC5538III_lc__.RAST.CDS.1499 and Brachyspira_aalborgi_PC5538III_lc__.RAST.CDS.1118 and Brachyspira_aalborgi_PC5538III_lc__.RAST.CDS.1480 and Brachyspira_aalborgi_PC5538III_lc__.RAST.CDS.1829 and Brachyspira_aalborgi_PC5538III_lc__.RAST.CDS.619 and Brachyspira_aalborgi_PC5538III_lc__.RAST.CDS.1479 and Brachyspira_aalborgi_PC5538III_lc__.RAST.CDS.526 and Brachyspira_aalborgi_PC5538III_lc__.RAST.CDS.1721 and Brachyspira_aalborgi_PC5538III_lc__.RAST.CDS.1485

4. RNA transcription
   -> RNA transcription  (cytosol)
   Genes: Brachyspira_aalborgi_PC5538III_lc__.RAST.CDS.169 and unknown gene and Brachyspira_aalborgi_PC5538III_lc__.RAST.CDS.525 and (Brachyspira_aalborgi_PC5538III_lc__.RAST.CDS.2565 or Brachyspira_aalborgi_PC5538III_lc__.RAST.CDS.1280) and Brachyspira_aalborgi_PC5538III_lc__.RAST.CDS.1476 and Brachyspira_aalborgi_PC5538III_lc__.RAST.CDS.963 and Brachyspira_aalborgi_PC5538III_lc__.RAST.CDS.930 and unknown genes and Brachyspira_aalborgi_PC5538III_lc__.RAST.CDS.2530 and Brachyspira_aalborgi_PC5538III_lc__.RAST.CDS.2522 and Brachyspira_aalborgi_PC5538III_lc__.RAST.CDS.2083 and Brachyspira_aalborgi_PC5538III_lc__.RAST.CDS.524

Boundary reactions, cytosol, leaves the system: 4-Hydroxy-benzyl alcohol; 5-deoxyribose; Hydroquinone; L-homocysteine.

Boundary reactions, cytosol, both ways: 4,5-dihydroxy-2,3-pentanedione; Produced biomass.

Boundary reactions, extracellular space, both ways: meso-2,6-Diaminoheptanedioate; L-cysteate(1-); Acetate; Acetoacetate; Acetaldehyde; N-acetyl-D-glucosamine; Adenosylcobalamin; L-alanyl-L-aspartate; L-alanyl-L-glutamine; L-alanyl-L-glutamate; L-alanylglycine; L-alanyl-L-histidine; L-alanyl-L-leucine; L-alanyl-L-threonine; Arbutin; L-arginine; L-asparagine; (R)-3-hydroxybutyrate; Butyrate; butanesulfonate; calcium(2+); Cob(I)alamin; Cob(II)alamin; Cadmium; cellobiose; L-cysteinylglycine; Chloride; Carbon dioxide; Co2+; chromate; Cu2+; laurate; 2-deoxy-D-ribose; Ethanolamine; ethanesulfonate; Ethanol; Fe2+; Fe3+; Folate; D-Fructose; Fumarate; D-Galactose; galactitol; D-Glucosamine; D-glucose; L-glutamate; Glycine; Glycyl-L-asparagine; Glycyl-L-aspartate; glycine betaine; Glycerol; Gly-Cys; Glycyl-L-glutamine; Glycyl-L-glutamate; Glycylleucine; Glycyl-L-methionine; Glycylphenylalanine; Glycylproline; Glycyl-L-tyrosine; proton; Water; Hexadecanoate (n-C16:0); hexanesulfonate; Hg2+; Hypoxanthine; L-isoleucine; Indole; Isethionic acid; potassium; Lactose; L-leucine; Maltose; D-Mannose; mannotriose (beta-1,4); D-Methionine; L-methionine; L-methionyl-L-alanine; L-methionine-R-sulfoxide; L-Methionine Sulfoxide; magnesium; Mn2+; D-Mannitol; 3-(n-Morpholino)Propanesulfonic Acid; Menaquinone 7; methanesulfonate; Sodium; Nicotinate; Nicotinamide adenine dinucleotide phosphate; Ammonium; Nitrite; O2; octadecanoate (n-C18:0); Ornithine; Lead; L-phenylalanine; Protoheme; hydrogenphosphate; (R)-Pantothenate; L-proline; Putrescine; D-ribose; Salicin; D-glucitol; Siroheme; sulfate; Spermidine; Succinate; Sucrose; sulfoacetate; Taurine; Thiamin; Trehalose; tetradecanoate (n-C14:0); L-tyrosine; L-valine; Xanthine; aldehydo-D-xylose; Zinc.